Organism: Mycobacterium paraseoulense. Proteins placed by automatic annotation (unreviewed entries).

Other members. Genes: BST39_21220 (A0A1X0I5Q5)

Pathway: malonyl-CoA biosynthesis (lipid metabolism) in Mycobacterium paraseoulense.
